FMN biosynthesis in Mobiluncus curtisii ATCC 43063

Class: Cofactor biosynthesis. Proteins placed by automatic annotation (unreviewed entries).

Sub-pathway: FMN from riboflavin (ATP route)
Step 1 of 1: riboflavin kinase (EC 2.7.1.26); FAD synthase (EC 2.7.7.2). Genes: ribF (HMPREF0573_10129, D6ZI99)
  riboflavin + ATP = FMN + ADP + H(+) [RHEA:14357]
  FMN + ATP + H(+) = FAD + diphosphate [RHEA:17237]
